A KEGG organism pathway
Organism: Bacillus stercoris (Prokaryotes > Bacteria > Bacilli > Bacillus)
Derived from the reference map by orthology, which does not show that the pathway is active here.

## Reaction sequence 1
1) D-Glucose 1-phosphate => dTDP-glucose. dTTP + D-Glucose 1-phosphate <=> Diphosphate + dTDP-glucose (R02328, EC 2.7.7.24). Catalysed by glucose-1-phosphate thymidylyltransferase: spsI (QI003_22425).
2) dTDP-glucose => dTDP-4-oxo-6-deoxy-D-glucose. dTDP-glucose <=> dTDP-4-oxo-6-deoxy-D-glucose + H2O (R06513, EC 4.2.1.46). Catalysed by dTDP-glucose 4,6-dehydratase: rfbB (QI003_22420).
3) dTDP-4-oxo-6-deoxy-D-glucose <=> dTDP-4-dehydro-beta-L-rhamnose (R06514, EC 5.1.3.13). Catalysed by dTDP-4-dehydrorhamnose 3,5-epimerase: spsL (QI003_22410).
4) dTDP-4-dehydro-beta-L-rhamnose => dTDP-L-rhamnose. dTDP-L-rhamnose + NADP+ <=> dTDP-4-dehydro-beta-L-rhamnose + NADPH + H+ (R02777, EC 1.1.1.133). Catalysed by dTDP-4-dehydrorhamnose reductase: rfbD (QI003_22415).

## Further reactions
D-Glucose 1-phosphate <=> D-Glucose 6-phosphate (R08639, EC 5.4.2.2). Catalysed by phosphoglucomutase: pgcA (QI003_05100).
1D-myo-Inositol 3-phosphate => myo-Inositol. 1D-myo-Inositol 3-phosphate + H2O <=> myo-Inositol + Orthophosphate (R01187, EC 3.1.3.25). Catalysed by myo-inositol-1(or 4)-monophosphatase: QI003_01025, suhB (QI003_07930).
myo-Inositol => 2,4,6/3,5-Pentahydroxycyclohexanone. myo-Inositol + NAD+ <=> 2,4,6/3,5-Pentahydroxycyclohexanone + NADH + H+ (R01183, EC 1.1.1.18). Catalysed by myo-inositol 2-dehydrogenase / D-chiro-inositol 1-dehydrogenase: iolG (QI003_23410), iolG (QI003_17050).
D-Glucose => D-Glucose 6-phosphate. ATP + D-Glucose <=> ADP + D-Glucose 6-phosphate (R00299, EC 2.7.1.2). Catalysed by glucokinase: glcK (QI003_15820).

This pathway is Streptomycin biosynthesis - Bacillus stercoris.
KEGG pathway bstr00521
Class: Metabolism > Biosynthesis of other secondary metabolites

Streptomycin is an aminocyclitol-aminoglycoside antibiotic produced by Streptomyces griseus. Streptomycin consists of aminocyclitol (streptidine), 6-deoxyhexose (streptose), and N-methyl-L-glucosamine moieties, which are formed by independent biosynthetic pathways. All of the moieties are derived from D-glucose. The streptidine moiety is synthesized via myo-inositol, which is then oxidized at C-1 and transaminated to give scyllo-inosamine. After phosphorylation, the compound is transamidinated by arginine. The same procedure is repeated at the C-3 position. The streptose moiety is made from D-glucose via a dTDP-glucose pathway. The exact biosynthetic route for the N-methyl-L-glucosamine moiety is unknown, though the biosynthetic gene cluster have been proposed.

## Modules complete in this genome
dTDP-L-Rha biosynthesis, Glc-1P => dTDP-L-Rha (M00793)
